Pathway: Xylene degradation - Carnobacterium maltaromaticum
KEGG pathway cml00622
Organism: Carnobacterium maltaromaticum (Prokaryotes > Bacteria > Bacilli > Carnobacterium)
Derived from the reference map by orthology, which does not show that the pathway is active here.
Class: Metabolism > Xenobiotics biodegradation and metabolism

Reactions
  4-Methylcatechol => 2-Hydroxy-5-methyl-cis,cis-muconic semialdehyde. 4-Methylcatechol + Oxygen <=> 2-Hydroxy-5-methyl-cis,cis-muconic semialdehyde (R05295, EC 1.13.11.2). Catalysed by catechol 2,3-dioxygenase: BN424_770.
  2-Hydroxy-5-methyl-cis,cis-muconate <=> 2-Oxo-5-methyl-cis-muconate (R05389, EC 5.3.2.6). Catalysed by 4-oxalocrotonate tautomerase: dmpI (BN424_2858).
  2,3-Dihydroxytoluene => 2-Hydroxy-6-keto-2,4-heptadienoate. 2,3-Dihydroxytoluene + Oxygen <=> 2-Hydroxy-6-keto-2,4-heptadienoate (R04089, EC 1.13.11.2). Catalysed by catechol 2,3-dioxygenase: BN424_770.
